Entner-Doudoroff pathway in Agarivorans gilvus WH0801

Genome GCF_001420915.1 (Gammaproteobacteria); 1 of 1 orthologous groups present.

- Eda, 2-keto-3-deoxy-6-phosphogluconate aldolase (COG0800; EC 4.1.2.14): AR383_RS11440 (WP_055733264.1, 208 aa), AR383_RS12105 (WP_055733370.1, 209 aa)
  2-dehydro-3-deoxy-6-phospho-D-gluconate = D-glyceraldehyde 3-phosphate + pyruvate
